Phenylacetate degradation in Actinacidiphila paucisporea

Class: Aromatic compound metabolism. Proteins placed by automatic annotation (unreviewed entries).

Member: phenylacetate--CoA ligase (EC 6.2.1.30). Genes: SAMN05216499_119125 (A0A1M7NR32)
  2-phenylacetate + ATP + CoA = phenylacetyl-CoA + AMP + diphosphate [RHEA:20956]
